Organism: Rattus norvegicus (translated from human by orthology)
Evidence: text mining, prediction, high-throughput screens or automatic expansion of pathway diagrams; not curated as such by hand

Text-mined or predicted regulation:
- Adam17 acts on [this gene product] [Sparser; PMID 21119000]
- Akt1 (RAC-alpha serine/threonine-protein kinase) acts on [this gene product] [REACH, Sparser; PMID 19336568]
- Prkca acts on [this gene product] [Sparser; PMID 19336568]
- Prkce acts on [this gene product] [REACH, Sparser; PMID 23754945]
- A6JXQ0 induces transcription of [this gene product] [ExTRI; PMID 22105856]
- Fos (Protein c-Fos) regulates transcription of [this gene product] [ENCODE-proximal, PAZAR, DoRothEA confidence D; PMID 20139302]
- Jun (Transcription factor Jun) induces transcription of [this gene product] [ExTRI; PMID 21325409]
- Nfatc1 induces transcription of [this gene product] [ExTRI; PMID 22105856]
- Rbpj induces transcription of [this gene product] [ExTRI; PMID 11886848]
- Rel induces transcription of [this gene product] [ExTRI; PMID 18990758]
- Smad1 induces transcription of [this gene product] [ExTRI; PMID 19836350]
- Transcription factors without a cited paper, each regulates transcription of [this gene product]: A0A8I5ZMQ8, Egr1, Ets1, Gata3, Hnf4a, Mitf, Prdm14, Tfap2c [PAZAR, DoRothEA confidence D]; A6HRJ3, A6KIC0, Brf2, Cebpz, Hsf1, Myc, Nr2f1, Relb, Snapc4, Srebf2, Tgif2, Zhx2 [ReMap, DoRothEA confidence D]; Irf3, Zfp263 [ARACNe-GTEx, ReMap, DoRothEA confidence C]; Nfkb2 [ARACNe-GTEx, KEGG, DoRothEA confidence D]; Nfya, Nfyb, Sp1, Sp2 [ENCODE-proximal]

Target: Traf2
Identifier: A0A9K3Y7P7